Sulfur metabolism in Paracoccus alkenifer DSM 11593
Subsystem of EMBL GEMs Paracoccus alkenifer DSM 11593, a genome-scale metabolic model of Paracoccus alkenifer DSM 11593. It holds 5 reactions and 3 genes.
The model file names no subsystems; reactions are grouped by the subsystem or pathway that their identifiers have in BiGG, VMH, KEGG or MetaCyc, so a group may be only a fragment of its pathway.

reaction | equation | compartment | EC | gene rule | PMID
APSR: Adenosine 5'-phosphosulfate reductase; | Adenosine 5'-phosphosulfate + Reduced thioredoxin -> AMP + 2 H+ + Sulfite + Oxidized thioredoxin | cytosol | 1.8.4.10 | WP_090848027.1 or WP_090848846.1 | -
SULR3: Sulfite reductase (ferredoxin dependent) | 8 H+ + Sulfite + 3 Ferredoxin (reduced form 4:2) -> 3 H2O + Hydrogen sulfide + 3 Ferredoxin (oxidized form 4:2) | cytosol | - | - | -
SULRi: Sulfite reductase (NADPH2) | 5 H+ + 3 NADPH + Sulfite -> 3 H2O + Hydrogen sulfide + 3 NADP+ | cytosol | 1.8.1.2 | - | -
FDMOtau: FMNH2 dependent monooxygenase | Reduced FMN + O2 + Taurine -> Aminoacetaldehyde + FMN + H+ + H2O + Sulfite | cytosol | - | - | -
ALDD31: Aminoacetaldehyde oxidation | Aminoacetaldehyde + H2O + NAD+ -> Glycine + 2 H+ + NADH | cytosol | - | WP_090845734.1 | -

Genes: WP_090845734.1, WP_090848027.1, WP_090848846.1